L-proline biosynthesis in Saccharophagus degradans 2-40

Class: Amino-acid biosynthesis. Proteins placed by automatic annotation (unreviewed entries).

Sub-pathway: L-proline from L-glutamate 5-semialdehyde
Step 1 of 1: pyrroline-5-carboxylate reductase (EC 1.5.1.2). Genes: proC (Sde_3642, Q21EI2)
  L-proline + NADP(+) = (S)-1-pyrroline-5-carboxylate + NADPH + 2 H(+) [RHEA:14109]
  L-proline + NAD(+) = (S)-1-pyrroline-5-carboxylate + NADH + 2 H(+) [RHEA:14105]
